Fatty acid biosynthesis in Altererythrobacter ishigakiensis

Class: Lipid metabolism. Proteins placed by automatic annotation (unreviewed entries).

Member: enoyl-[acyl-carrier-protein] reductase (NADH) (EC 1.3.1.9). Genes: JN10_0234 (A0A562USN5), JN10_1805 (A0A562UX27)
  a 2,3-saturated acyl-[ACP] + NAD(+) = a (2E)-enoyl-[ACP] + NADH + H(+) [RHEA:10240]
Member: beta-ketoacyl-[acyl-carrier-protein] synthase III (EC 2.3.1.180). Genes: fabH (JN10_2533, A0A562UN07)
  malonyl-[ACP] + acetyl-CoA + H(+) = 3-oxobutanoyl-[ACP] + CO2 + CoA [RHEA:12080]
Member: 3-hydroxyacyl-[acyl-carrier-protein] dehydratase (EC 4.2.1.59). Genes: JN10_1807 (A0A562UX85)
  a (3R)-hydroxyacyl-[ACP] = a (2E)-enoyl-[ACP] + H2O [RHEA:13097]
Member: 3-oxoacyl-[acyl-carrier-protein] reductase (EC 1.1.1.100). Genes: JN10_1897 (A0A562UXB9)
  a (3R)-hydroxyacyl-[ACP] + NADP(+) = a 3-oxoacyl-[ACP] + NADPH + H(+) [RHEA:17397]
Member: beta-ketoacyl-[acyl-carrier-protein] synthase I (EC 2.3.1.41); beta-ketoacyl-[acyl-carrier-protein] synthase II (EC 2.3.1.179). Genes: JN10_1424 (A0A562UVX1)
  a fatty acyl-[ACP] + malonyl-[ACP] + H(+) = a 3-oxoacyl-[ACP] + holo-[ACP] + CO2 [RHEA:22836]
  (9Z)-hexadecenoyl-[ACP] + malonyl-[ACP] + H(+) = 3-oxo-(11Z)-octadecenoyl-[ACP] + holo-[ACP] + CO2 [RHEA:55040]
Other members. Genes: JN10_1340 (A0A562UVP4), acpP (JN10_1423, A0A562UW40)
